Propanoate degradation in Prochlorococcus marinus subsp. pastoris str. CCMP1986

Class: Organic acid metabolism. Proteins placed by automatic annotation (unreviewed entries).

Member: aconitate hydratase (EC 4.2.1.3); 2-methylisocitrate dehydratase (EC 4.2.1.99). Genes: acnB (PMM1700, Q7UZG7)
  citrate = D-threo-isocitrate [RHEA:10336]
  (2S,3R)-3-hydroxybutane-1,2,3-tricarboxylate = 2-methyl-cis-aconitate + H2O [RHEA:17941]
